MapMan bin: RNA biosynthesis > RNA polymerase II-dependent transcription > transcription co-activation > MEDIATOR complex > middle module > component MED9
Species: Solanum tuberosum
Database: MapMan bin assignment (PLAZA 5.0)
Identifier: 15.3.4.4.2.3
Parent bin: RNA biosynthesis > RNA polymerase II-dependent transcription > transcription co-activation > MEDIATOR complex > middle module

Genes assigned to this bin (1):
- PGSC0003DMG400021202
